L-phenylalanine biosynthesis in Chlorobaculum tepidum TLS

Class: Amino-acid biosynthesis. Proteins placed by automatic annotation (unreviewed entries).

Sub-pathway: phenylpyruvate from prephenate
Step 1 of 1: prephenate dehydratase (EC 4.2.1.51). Genes: pheA (CT1666, Q8KBW6)
  prephenate + H(+) = 3-phenylpyruvate + CO2 + H2O [RHEA:21648]
